One subsystem of Corynebacterium-Pseudopelargi (paromita98/RECONSTRUCTION-OF-GENOME-SCALE-METABOLIC-MODEL), a genome-scale metabolic model of Corynebacterium pseudopelargi: 7 reactions and 1 gene.

- H2O + L-Cysteine → H+ + Pyruvate + NH3 + H2S in the cytosol. L-Cysteine hydrogen-sulfide-lyase (deaminating; pyruvate-forming) (EC 4.4.1.1, 4.2.1.15), encoded by NZ_CP033898_1_538592_539713.
- H2O + L-Cystine ⇌ Pyruvate + NH3 + Thiocysteine in the cytosol. L-Cystine L-Cysteine-lyase (deaminating) (EC 4.4.1.1, 4.2.1.15), encoded by NZ_CP033898_1_538592_539713.
- H2O + Cystathionine → Pyruvate + NH3 + Homocysteine in the cytosol. Cystathionine L-homocysteine-lyase (deaminating) (EC 4.4.1.13, 4.4.1.6, 4.4.1.8), no gene assigned.
- H2O + Selenocystathionine → Pyruvate + NH3 + Selenohomocysteine in the cytosol. Selenocystathionine L-homocysteine-lyase (deaminating) (EC 4.4.1.13, 4.4.1.6, 4.4.1.8), no gene assigned.
- H2O + H+ + S-Alkyl-L-cysteine → Pyruvate + NH3 + Alkyl thiol in the cytosol. S-Alkyl-L-cysteine alkylthiol-lyase (deaminating) (EC 4.4.1.13, 4.4.1.6, 4.4.1.8), no gene assigned.
- H2O + H+ + S-Aryl-L-cysteine → Pyruvate + NH3 + RSH in the cytosol. RS-CH2-CH(NH3+)COO- thiol-lyase (deaminating) (EC 4.4.1.13, 4.4.1.6, 4.4.1.8), no gene assigned.
- H2O + (2R)-2-azaniumyl-4-{[(2R)-2-azaniumyl-2-carboxylatoethyl]sulfanyl}butanoate → Pyruvate + NH3 + Homocysteine in the cytosol. L-cystathionine L-homocysteine-lyase (deaminating; pyruvate-forming) (EC 4.4.1.13, 4.4.1.6, 4.4.1.8), no gene assigned.

Subsystem: glucosinolate biosynthesis from tryptophan